One subsystem of EMBL GEMs Bradyrhizobium erythrophlei GAS401, a genome-scale metabolic model of Bradyrhizobium erythrophlei GAS401: 3 reactions and 4 genes.
The model file names no subsystems; reactions are grouped by the subsystem or pathway that their identifiers have in BiGG, VMH, KEGG or MetaCyc, so a group may be only a fragment of its pathway.

1. Adenylate kinase (Inorganic triphosphate), EC 2.7.4.3
   AMP + Inorganic triphosphate <-> ADP + Diphosphate  (cytosol)
   Genes: WP_072816726.1 or WP_072823633.1

2. CTP synthase  NH3, EC 6.3.4.2
   ATP + Ammonium + UTP -> ADP + CTP + 2 H+ + Phosphate  (cytosol)
   Genes: WP_072824321.1

3. 5-Methylcytosine aminohydrolase, EC 3.5.4.1
   H+ + H2O + 5-Methylcytosine <-> Ammonium + Thymine  (cytosol)
   Genes: WP_072817194.1

Genes: WP_072816726.1, WP_072823633.1, WP_072824321.1, WP_072817194.1

Subsystem: Nucleotide Metabolism